Organism: Elaeis guineensis
Source: MapMan bin assignment (PLAZA 5.0)

Genes assigned to this bin (4):
p5.00_sc00013_p0236 p5.00_sc00098_p0007 p5.00_sc00387_p0005 p5.00_sc00423_p0015

MapMan bin: Redox homeostasis > enzymatic reactive oxygen scavenging > catalase
Identifier: 10.2.2
Parent bin: Redox homeostasis > enzymatic reactive oxygen scavenging
